A KEGG organism pathway
Organism: Francisella frigiditurris (Prokaryotes > Bacteria > other Gammaproteobacteria > Francisella)
Projected from a reference pathway through KEGG orthologs, so not all of it need apply to this organism.

Reaction sequence 1:
Step 1: L-Aspartate => 4-Phospho-L-aspartate. ATP + L-Aspartate <=> ADP + 4-Phospho-L-aspartate (R00480, EC 2.7.2.4). Catalysed by aspartate kinase: KX01_1634; bifunctional aspartokinase / homoserine dehydrogenase 1: KX01_224.
Step 2: 4-Phospho-L-aspartate => L-Aspartate 4-semialdehyde. L-Aspartate 4-semialdehyde + Orthophosphate + NADP+ <=> 4-Phospho-L-aspartate + NADPH + H+ (R02291, EC 1.2.1.11). Catalysed by aspartate-semialdehyde dehydrogenase: asd (KX01_226).
Step 3: L-Aspartate 4-semialdehyde <=> L-Homoserine. L-Homoserine + NAD+ <=> L-Aspartate 4-semialdehyde + NADH + H+ (R01773, EC 1.1.1.3). Catalysed by bifunctional aspartokinase / homoserine dehydrogenase 1: KX01_224. Alternatively: L-Homoserine + NADP+ <=> L-Aspartate 4-semialdehyde + NADPH + H+ (R01775, EC 1.1.1.3). Catalysed by bifunctional aspartokinase / homoserine dehydrogenase 1: KX01_224.
Step 4: L-Homoserine => O-Phospho-L-homoserine. ATP + L-Homoserine <=> ADP + O-Phospho-L-homoserine (R01771, EC 2.7.1.39). Catalysed by homoserine kinase: thrB (KX01_223).
Step 5: O-Phospho-L-homoserine => L-Threonine. O-Phospho-L-homoserine + H2O <=> L-Threonine + Orthophosphate (R01466, EC 4.2.3.1). Catalysed by threonine synthase: thrC (KX01_222), thrC (KX01_560).

Reaction sequence 2:
Step 1: 3-Phospho-D-glycerate <=> 3-Phosphonooxypyruvate. 3-Phospho-D-glycerate + NAD+ <=> 3-Phosphonooxypyruvate + NADH + H+ (R01513, EC 1.1.1.95). Catalysed by D-3-phosphoglycerate dehydrogenase / 2-oxoglutarate reductase: KX01_1082.
Step 2: 3-Phosphonooxypyruvate <=> O-Phospho-L-serine. O-Phospho-L-serine + 2-Oxoglutarate <=> 3-Phosphonooxypyruvate + L-Glutamate (R04173, EC 2.6.1.52). Catalysed by phosphoserine aminotransferase: KX01_1548.
Step 3: O-Phospho-L-serine => L-Serine. O-Phospho-L-serine + H2O <=> L-Serine + Orthophosphate (R00582, EC 3.1.3.3). Catalysed by phosphoserine phosphatase: KX01_1810.

Reaction sequence 3:
Step 1: Glycine + Lipoylprotein <=> [Protein]-S8-aminomethyldihydrolipoyllysine + CO2 (R03425, EC 1.4.4.2). Catalysed by glycine cleavage system P protein (glycine dehydrogenase) subunit 1: KX01_834; glycine cleavage system P protein (glycine dehydrogenase) subunit 2: KX01_835.
Step 2: [Protein]-S8-aminomethyldihydrolipoyllysine + Tetrahydrofolate <=> Dihydrolipoylprotein + 5,10-Methylenetetrahydrofolate + Ammonia (R04125, EC 2.1.2.10). Catalysed by glycine cleavage system T protein (aminomethyltransferase): gcvT (KX01_832).
Step 3: Dihydrolipoylprotein => Lipoylprotein. Dihydrolipoylprotein + NAD+ <=> Lipoylprotein + NADH + H+ (R03815, EC 1.8.1.4). Catalysed by dihydrolipoyl dehydrogenase: lpdA (KX01_779).
Step 4: From the substrate of step 2: Glycine + Tetrahydrofolate => Ammonia + 5,10-Methylenetetrahydrofolate. Glycine + Tetrahydrofolate + NAD+ <=> 5,10-Methylenetetrahydrofolate + Ammonia + CO2 + NADH + H+ (R01221, EC 1.4.1.27). Catalysed by glycine cleavage system P protein (glycine dehydrogenase) subunit 1: KX01_834; glycine cleavage system P protein (glycine dehydrogenase) subunit 2: KX01_835; dihydrolipoyl dehydrogenase: lpdA; glycine cleavage system T protein (aminomethyltransferase): gcvT; glycine cleavage system H protein: gcvH (KX01_1129), gcvH (KX01_833).

Reaction sequence 4:
Step 1: L-Serine + L-Homocysteine => L-Cystathionine. L-Serine + L-Homocysteine <=> L-Cystathionine + H2O (R01290, EC 4.2.1.22). Catalysed by cystathionine beta-synthase: KX01_933.
Step 2: L-Cystathionine <=> L-Cysteine. L-Cystathionine + H2O <=> L-Cysteine + Ammonia + 2-Oxobutanoate (R01001, EC 4.4.1.1). Catalysed by cystathionine gamma-lyase: metC (KX01_525).

Further reactions:
Glycine <=> L-Serine. 5,10-Methylenetetrahydrofolate + Glycine + H2O <=> Tetrahydrofolate + L-Serine (R00945, EC 2.1.2.1). Catalysed by glycine hydroxymethyltransferase: KX01_1682.
L-Serine => Pyruvate. L-Serine <=> Pyruvate + Ammonia (R00220, EC 4.3.1.17). Catalysed by L-serine dehydratase: KX01_1801.
Betaine => N,N-Dimethylglycine. Betaine + L-Homocysteine <=> N,N-Dimethylglycine + L-Methionine (R02821, EC 2.1.1.5). Catalysed by betaine-homocysteine S-methyltransferase: KX01_643, KX01_645.
Glycine <=> L-2-Amino-3-oxobutanoic acid. Acetyl-CoA + Glycine <=> CoA + L-2-Amino-3-oxobutanoic acid (R00371, EC 2.3.1.29). Catalysed by glycine C-acetyltransferase: kbl (KX01_605).
L-Threonine => L-2-Amino-3-oxobutanoic acid. L-Threonine + NAD+ <=> L-2-Amino-3-oxobutanoic acid + NADH + H+ (R01465, EC 1.1.1.103). Catalysed by threonine 3-dehydrogenase: tdh (KX01_606).
L-Serine <=> D-Serine (R00589, EC 5.1.1.10). Catalysed by amino-acid racemase: alr (KX01_989).
L-Serine => L-Cysteine. L-Serine + Hydrogen sulfide <=> L-Cysteine + H2O (R00891, EC 4.2.1.22). Catalysed by cystathionine beta-synthase: KX01_933.
L-Serine => Phosphatidylserine. CDP-diacylglycerol + L-Serine <=> CMP + Phosphatidylserine (R01800, EC 2.7.8.8). Catalysed by CDP-diacylglycerol---serine O-phosphatidyltransferase: KX01_96.
L-Serine => L-Tryptophan. L-Serine + Indoleglycerol phosphate <=> L-Tryptophan + D-Glyceraldehyde 3-phosphate + H2O (R02722, EC 4.2.1.20). Catalysed by tryptophan synthase alpha chain: trpA (KX01_445); tryptophan synthase beta chain: trpB (KX01_444).
2-Phospho-D-glycerate <=> 3-Phospho-D-glycerate (R01518, EC 5.4.2.12). Catalysed by 2,3-bisphosphoglycerate-independent phosphoglycerate mutase: gpmI (KX01_890).

This pathway is Glycine, serine and threonine metabolism - Francisella frigiditurris.
KEGG pathway frc00260
Class: Metabolism > Amino acid metabolism

Modules complete in this genome:
Serine biosynthesis, glycerate-3P => serine (M00020)
Cysteine biosynthesis, homocysteine + serine => cysteine (M00338)
Threonine biosynthesis, aspartate => homoserine => threonine (M00018)
Glycine cleavage system (M00621)
